Cyanoamino acid metabolism - Tuwongella immobilis
KEGG pathway tim00460
Organism: Tuwongella immobilis (Prokaryotes > Bacteria > Planctomycetota > Tuwongella)
Projected from a reference pathway through KEGG orthologs, so not all of it need apply to this organism.
Only part of this genome's gene assignments is listed here.
Class: Metabolism > Metabolism of other amino acids

Reactions:
Glycine <=> L-Serine. 5,10-Methylenetetrahydrofolate + Glycine + H2O <=> Tetrahydrofolate + L-Serine (R00945, EC 2.1.2.1). Catalysed by glycine hydroxymethyltransferase: GMBLW1_27270.
